# Carubv10000643m.g targets

Organism: Capsella rubella
Source: PlantRegMap
Method: promoter scan with the factor's binding motif, no further support

Genes with the motif in their promoter (275):
Carubv10020310m.g, Carubv10018940m.g, Carubv10024839m.g, Carubv10019826m.g, Carubv10019968m.g, Carubv10005030m.g, Carubv10024915m.g, Carubv10011471m.g, Carubv10019795m.g, Carubv10015520m.g, Carubv10005243m.g, Carubv10020840m.g, Carubv10016796m.g, Carubv10015044m.g, Carubv10004279m.g, Carubv10014338m.g, Carubv10008556m.g, Carubv10017754m.g, Carubv10024384m.g, Carubv10022776m.g, Carubv10028157m.g, Carubv10006009m.g, Carubv10026374m.g, Carubv10009404m.g, Carubv10009376m.g,
Carubv10012587m.g, Carubv10005504m.g, Carubv10026416m.g, Carubv10010741m.g, Carubv10022171m.g, Carubv10027644m.g, Carubv10016731m.g, Carubv10000066m.g, Carubv10022393m.g, Carubv10009223m.g, Carubv10000203m.g, Carubv10022268m.g, Carubv10002918m.g, Carubv10025666m.g, Carubv10013786m.g, Carubv10011159m.g, Carubv10014701m.g, Carubv10010826m.g, Carubv10014222m.g, Carubv10015453m.g, Carubv10022594m.g, Carubv10009833m.g, Carubv10010206m.g, Carubv10028447m.g, Carubv10003575m.g,
Carubv10024343m.g, Carubv10009537m.g, Carubv10016864m.g, Carubv10025130m.g, Carubv10002426m.g, Carubv10023047m.g, Carubv10027446m.g, Carubv10000934m.g, Carubv10001463m.g, Carubv10028142m.g, Carubv10013743m.g, Carubv10022480m.g, Carubv10000682m.g, Carubv10001636m.g, Carubv10004639m.g, Carubv10000880m.g, Carubv10000082m.g, Carubv10021148m.g, Carubv10013893m.g, Carubv10001514m.g, Carubv10007043m.g, Carubv10003897m.g, Carubv10021255m.g, Carubv10017225m.g, Carubv10016697m.g,
Carubv10026685m.g, Carubv10011139m.g, Carubv10002536m.g, Carubv10026529m.g, Carubv10009361m.g, Carubv10003475m.g, Carubv10014345m.g, Carubv10005406m.g, Carubv10020575m.g, Carubv10021432m.g, Carubv10021772m.g, Carubv10023958m.g, Carubv10018294m.g, Carubv10007572m.g, Carubv10002247m.g, Carubv10010418m.g, Carubv10004139m.g, Carubv10011505m.g, Carubv10028473m.g, Carubv10007821m.g, Carubv10024719m.g, Carubv10017539m.g, Carubv10025592m.g, Carubv10015319m.g, Carubv10006088m.g,
Carubv10023795m.g, Carubv10027882m.g, Carubv10003238m.g, Carubv10017440m.g, Carubv10000076m.g, Carubv10007591m.g, Carubv10026479m.g, Carubv10016122m.g, Carubv10005495m.g, Carubv10001551m.g, Carubv10024489m.g, Carubv10016709m.g, Carubv10003648m.g, Carubv10001956m.g, Carubv10002305m.g, Carubv10002823m.g, Carubv10022253m.g, Carubv10009143m.g, Carubv10024392m.g, Carubv10011735m.g, Carubv10003158m.g, Carubv10010150m.g, Carubv10005991m.g, Carubv10002975m.g, Carubv10012880m.g,
Carubv10005255m.g, Carubv10002944m.g, Carubv10010425m.g, Carubv10008576m.g, Carubv10004043m.g, Carubv10002236m.g, Carubv10018930m.g, Carubv10017347m.g, Carubv10023189m.g, Carubv10021671m.g, Carubv10002354m.g, Carubv10027070m.g, Carubv10024412m.g, Carubv10024687m.g, Carubv10011899m.g, Carubv10015354m.g, Carubv10009573m.g, Carubv10018908m.g, Carubv10002360m.g, Carubv10021996m.g, Carubv10003642m.g, Carubv10020505m.g, Carubv10007228m.g, Carubv10015876m.g, Carubv10024937m.g,
Carubv10027679m.g, Carubv10002180m.g, Carubv10021951m.g, Carubv10005064m.g, Carubv10010092m.g, Carubv10017762m.g, Carubv10016373m.g, Carubv10009820m.g, Carubv10027381m.g, Carubv10003607m.g, Carubv10028426m.g, Carubv10007805m.g, Carubv10017027m.g, Carubv10000487m.g, Carubv10016202m.g, Carubv10024259m.g, Carubv10007025m.g, Carubv10012722m.g, Carubv10016587m.g, Carubv10026170m.g, Carubv10005898m.g, Carubv10013239m.g, Carubv10021445m.g, Carubv10008363m.g, Carubv10013389m.g,
Carubv10017522m.g, Carubv10026240m.g, Carubv10023901m.g, Carubv10025656m.g, Carubv10026294m.g, Carubv10009020m.g, Carubv10007151m.g, Carubv10027046m.g, Carubv10014409m.g, Carubv10016313m.g, Carubv10020120m.g, Carubv10023845m.g, Carubv10018844m.g, Carubv10016929m.g, Carubv10013411m.g, Carubv10024124m.g, Carubv10018622m.g, Carubv10009602m.g, Carubv10010802m.g, Carubv10009171m.g, Carubv10026787m.g, Carubv10022233m.g, Carubv10012806m.g, Carubv10012725m.g, Carubv10008861m.g,
Carubv10014308m.g, Carubv10009584m.g, Carubv10025289m.g, Carubv10027886m.g, Carubv10021395m.g, Carubv10027423m.g, Carubv10023198m.g, Carubv10022197m.g, Carubv10023283m.g, Carubv10005028m.g, Carubv10001293m.g, Carubv10018036m.g, Carubv10017873m.g, Carubv10018397m.g, Carubv10020439m.g, Carubv10019265m.g, Carubv10021258m.g, Carubv10008385m.g, Carubv10023496m.g, Carubv10023624m.g, Carubv10020289m.g, Carubv10010731m.g, Carubv10008798m.g, Carubv10016901m.g, Carubv10014785m.g,
Carubv10012198m.g, Carubv10025059m.g, Carubv10011713m.g, Carubv10024848m.g, Carubv10020496m.g, Carubv10012311m.g, Carubv10026615m.g, Carubv10004128m.g, Carubv10010162m.g, Carubv10019825m.g, Carubv10012202m.g, Carubv10025717m.g, Carubv10027335m.g, Carubv10016778m.g, Carubv10027876m.g, Carubv10017645m.g, Carubv10009276m.g, Carubv10004376m.g, Carubv10010369m.g, Carubv10003716m.g, Carubv10025300m.g, Carubv10012601m.g, Carubv10025313m.g, Carubv10003662m.g, Carubv10001137m.g,
Carubv10007557m.g, Carubv10005371m.g, Carubv10008801m.g, Carubv10008322m.g, Carubv10018763m.g, Carubv10007422m.g, Carubv10002544m.g, Carubv10021625m.g, Carubv10017592m.g, Carubv10004552m.g, Carubv10024819m.g, Carubv10017242m.g, Carubv10005810m.g, Carubv10019601m.g, Carubv10019016m.g, Carubv10014968m.g, Carubv10004909m.g, Carubv10016600m.g, Carubv10005363m.g, Carubv10021058m.g, Carubv10018609m.g, Carubv10005461m.g, Carubv10004669m.g, Carubv10006489m.g, Carubv10001704m.g
